Phospholipid metabolism in Texcoconibacillus texcoconensis

Class: Lipid metabolism. Proteins placed by automatic annotation (unreviewed entries).

Member: acyl phosphate:glycerol-3-phosphate acyltransferase (EC 2.3.1.275). Genes: plsY (HNQ41_001069, A0A840QNE4)
  an acyl phosphate + sn-glycerol 3-phosphate = a 1-acyl-sn-glycero-3-phosphate + phosphate [RHEA:34075]
Member: phosphate acyltransferase (EC 2.3.1.274). Genes: plsX (HNQ41_000254, A0A840QL76)
  a fatty acyl-[ACP] + phosphate = an acyl phosphate + holo-[ACP] [RHEA:42292]
